One subsystem of 10181 (GEMsforTrophicLevels), a genome-scale metabolic model of Heterocephalus glaber: 19 reactions and 22 genes.

reaction | equation | compartment | EC | gene rule | PMID
HMR_3164 | crotonyl-CoA + H2O -> (S)-3-hydroxybutyryl-CoA | mitochondria | 4.2.1.17 | Hadha and Echs1 and Ehhadh | 1735445, 8012501, 8188243, 13295248
HMR_3166 | (S)-3-hydroxybutyryl-CoA + NAD+ -> acetoacetyl-CoA + H+ + NADH | mitochondria | 1.1.1.35, 1.1.1.211 | Hadh and Hsd17b10 and Hadha | 10231530, 10329704, 1651711, 1735445, 6773478, 7150615, 8188243, 8687463, 9553139
HMR_3885 | acetoacetyl-CoA + CoA <-> 2 acetyl-CoA | mitochondria | 2.3.1.9 | Acat1 or ENSHGLG00000009030 | 10064897, 10806397, 1121274, 11330060, 15733928, 1679347, 16927236, 17236799, 1735445, 1979337, 3194209, 6131897, 6378901, 7911016, 8241273, 3709573
HMR_4250 | 2-amino-3-carboxymuconate semialdehyde -> H+ + H2O + quinolinate | cytosol | - | - | -
HMR_8091 | 3-hydroxy-L-kynurenine + H+ -> 3-hydroxykynurenamine + CO2 | cytosol | 4.1.1.28 | Ddc | -
HMR_8092 | 3-hydroxykynurenamine + O2 -> 4,8-dihydroxyquinoline + H+ + H2O2 + NH3 | cytosol | 1.4.3.4 | Maoa or Maob | -
HMR_8563 | H2O + indole-3-acetaldehyde + NAD+ -> 2 H+ + indoleacetate + NADH | mitochondria | 1.2.1.4, 1.2.1.5 | ENSHGLG00000003415 or Aldh7a1 or Aldh2 | -
HMR_8564 | AKG + kynurenine -> 4-(2-aminophenyl)-2,4-dioxobutanoate + glutamate | cytosol | 2.6.1.7 | Kyat3 or Aadat or LOC101714047 | -
HMR_8565 | 4-(2-aminophenyl)-2,4-dioxobutanoate -> 4-hydroxy-2-quinolinecarboxylic acid + H2O | cytosol | - | - | -
HMR_8566 | H+ + melatonin + NADPH + O2 -> 6-hydroxymelatonin + H2O + NADP+ | cytosol | 1.14.14.1 | Cyp1b1 | -
RE2426 | H2O + melatonin <-> 6-hydroxymelatonin + 2 H+ | cytosol | 3.4.21.59 | - | 12044950
Kynurenine-Oxoglutarate Transaminase | AKG + kynurenine <-> glutamate + H2O + 4-hydroxy-2-quinolinecarboxylic acid | mitochondria | 2.6.1.7 | Kyat3 or Aadat | 10756023
Kynurenine-Oxoglutarate Transaminase | AKG + 3-hydroxy-L-kynurenine <-> glutamate + H2O + xanthurenate | mitochondria | 2.6.1.7 | Aadat | 10559215, 8908429
Alcohol Dehydrogenase | NADP+ + 5-hydroxytryptophol <-> H+ + NADPH + 5-hydroxyindoleacetaldehyde | mitochondria | 1.1.1.1 | Adhfe1 | 10336614
5-Hydroxyindoleacetaldehyde:NAD+ Oxidoreductase, Mitochondrial | H2O + NAD+ + 5-hydroxyindoleacetaldehyde -> 2 H+ + NADH + 5-hydroxyindoleacetate | mitochondria | 1.5.1.12 | ENSHGLG00000003415 or Aldh2 or Aldh4a1 | 11306106
RE2439 | 4 H+ + 3 melatonin + 4 O2- -> 3 formyl-N-acetyl-5-methoxykynurenamine + 2 H2O | cytosol | 2.5.1.18 | - | 12044950
Glutathione Transferase | GSH + 3-hydroxykynurenine-O-beta-D-glucoside <-> H2O + glutathionyl-3-hydroxykynurenine glucoside | mitochondria | 2.5.1.18 | Gstk1 or Mgst1 or Gstz1 | 10409626
RE2601C | H2O + melatonin <-> H+ + melatonin radical | cytosol | 3.4.15.1 | - | 12044950
RE2746C | melatonin radical -> cyclic-3-hydroxymelatonin + H+ | cytosol | - | - | 12044950

Genes: Hadha, Echs1, Ehhadh, Hadh, Hsd17b10, Acat1, ENSHGLG00000009030, Ddc, Maoa, Maob, ENSHGLG00000003415, Aldh7a1, Aldh2, Kyat3, Aadat, LOC101714047, Cyp1b1, Aldh4a1, Adhfe1, Gstk1, Mgst1, Gstz1

Subsystem: Tryptophan metabolism